Organism: Gallus gallus

Receptors in cell-cell communication lists:
1. FGFR1 (Fibroblast growth factor receptor 1): listed by ConnectomeDB2025; inferred from the human pair; PMID 11486033
2. FGFR2 (Fibroblast growth factor receptor 2): listed by ConnectomeDB2025; inferred from the human pair; PMID 11486033
3. FGFR3 (Fibroblast growth factor receptor 3): listed by ConnectomeDB2025; inferred from the human pair; PMID 11486033
4. FGFR4: listed by ConnectomeDB2025; inferred from the human pair; PMID 8663044
5. FGFRL1 (Fibroblast growth factor receptor-like 1): listed by ConnectomeDB2025; inferred from the human pair; PMID 19920134
6. NRP1 (Neuropilin-1): listed by ConnectomeDB2025; inferred from the human pair; PMID 15695515

Ligand: FGF4
Protein name: Fibroblast growth factor 4